Organism: Hucho hucho. Proteins placed by automatic annotation (unreviewed entries).

Sub-pathway: L-arginine from L-ornithine and carbamoyl phosphate
Step 2 of 3: argininosuccinate synthase (EC 6.3.4.5). Genes: ENSHHUG00000003324.1 (A0A4W5K010), ENSHHUG00000010806.1 (A0A4W5KJM6), ENSHHUG00000017318.1 (A0A4W5LN54)
  L-citrulline + L-aspartate + ATP = 2-(N(omega)-L-arginino)succinate + AMP + diphosphate + H(+) [RHEA:10932]

Pathway: L-arginine biosynthesis (amino-acid biosynthesis) in Hucho hucho.
